# Protein translocation > peroxisome > importomer translocation system > receptor export system > Pex1-Pex6 subcomplex > component Pex1

Organism: Lolium perenne
Source: MapMan bin assignment (PLAZA 5.0)

Genes assigned to this bin (2):
- V3.Lp_chr7_0.1G11412
- V3.Lp_chr7_0.1G4550

Identifier: 23.4.1.5.1.1
Parent bin: Protein translocation > peroxisome > importomer translocation system > receptor export system > Pex1-Pex6 subcomplex
